Organism: Homo sapiens

Components:
1. NOBOX (Homeobox protein NOBOX, UniProt O60393)
2. FOXE3 (Forkhead box protein E3, UniProt Q13461)
3. C5orf22 (UPF0489 protein C5orf22, UniProt Q49AR2)

hu.MAP: huMAP3_14040.1
Evidence: machine learning method evidence used in automatic assertion (ECO:0008004)

Complex: Predicted complex C5orf22-FOXE3-NOBOX
Complex Portal accession: CPX-12625